Target: A6K3Q5
Organism: Rattus norvegicus (translated from human by orthology)
Evidence: text mining, prediction, high-throughput screens or automatic expansion of pathway diagrams; not curated as such by hand
Identifier: A6K3Q5

Text-mined or predicted regulation:
Transcription factors without a cited paper, each regulates transcription of A6K3Q5: A0A8I5ZMQ8, Egr1, Foxa1, Gata2, Hnf4a, Spi1, Tfap2c [PAZAR, DoRothEA confidence D]; Fos [ENCODE-proximal, PAZAR, DoRothEA confidence D]; Jun, Jund, Rad21 [ENCODE-proximal]